CMP-3-deoxy-D-manno-octulosonate biosynthesis in Sulfuritalea hydrogenivorans sk43H

Class: Nucleotide-sugar biosynthesis. Proteins placed by automatic annotation (unreviewed entries).

Sub-pathway: CMP-3-deoxy-D-manno-octulosonate from 3-deoxy-D-manno-octulosonate and CTP
Step 1 of 1: 3-deoxy-manno-octulosonate cytidylyltransferase (EC 2.7.7.38). Genes: kdsB (SUTH_01104, W0SCH5)
  3-deoxy-alpha-D-manno-oct-2-ulosonate + CTP = CMP-3-deoxy-beta-D-manno-octulosonate + diphosphate [RHEA:23448]
